# Kaposi sarcoma-associated herpesvirus infection - Cricetulus griseus (Chinese hamster)
KEGG pathway cge05167
Organism: Cricetulus griseus (Chinese hamster) (Eukaryotes > Animals > Mammals > Rodents)
Projected from a reference pathway through KEGG orthologs, so not all of it need apply to this organism.
Class: Human Diseases > Infectious disease: viral

Kaposi sarcoma-associated herpesvirus (KSHV), also known as human herpesvirus 8 (HHV-8), is the most recently identified human tumor virus, and is associated with the pathogenesis of Kaposi's sarcoma (KS), primary effusion lymphoma (PEL), and Multicentric Castleman's disease (MCD). Like all other herpesviruses, KSHV displays two modes of life cycle, latency and lytic replication, which are characterized by the patterns of viral gene expression. Genes expressed in latency (LANA, v-cyclin, v-FLIP, Kaposins A, B and C and viral miRNAs) are mainly thought to facilitate the establishment of life long latency in its host and survival against the host innate, and adaptive immune surveillance mechanisms. Among the viral proteins shown to be expressed during lytic replication are potent signaling molecules such as vGPCR, vIL6, vIRFs, vCCLs, K1 and K15, which have been implicated experimentally in the angiogenic and inflammatory phenotype observed in KS lesions. Several of these latent viral and lytic proteins are known to transform host cells, linking KSHV with the development of severe human malignancies.

Interactions and regulation (reference wiring, genes placed by orthology)
* Key: -> activation, -| inhibition, => induced expression, =| repressed expression, --- binding, -+- dissociation, ..> indirect effect, -/- lost interaction, ... state change.
* Tlr3 -> Ticam1
* Ticam1 -> Traf3
* Traf3 -> the complex of 100770091 [TBK1] + Ikbke
* the complex of 100770091 [TBK1] + Ikbke -> Irf7; Irf3 (phosphorylation)
* Irf7 -> Irf7; the complex of Irf7 + Irf3 (indirect effect)
* Irf7 => 100750635 [IFNA] group (100750635 [IFNA], 100750928 [IFNA], 100751221 [IFNA], 100759741 [IFNA], 100760028 [IFNA], 100760323 [IFNA], 100760616 [IFNA], 100762064 [IFNA], 100762655 [IFNA], 100763520 [IFNA], 100765269 [IFNA], 100765849 [IFNA], 100766144 [IFNA], 100766726 [IFNA], 100769352 [IFNA], 100769640 [IFNA])
* the complex of Irf7 + Irf3 -> Ep300/100770451 [EP300]
* Ep300/100770451 [EP300] => Ifnb1
* Irf3 -> Irf3 (indirect effect)
* Irf3 -> Ep300/100770451 [EP300]
* Ifnb1 group (Ifnb1, 100750635 [IFNA], 100750928 [IFNA], 100751221 [IFNA], 100759741 [IFNA], 100760028 [IFNA], 100760323 [IFNA], 100760616 [IFNA], 100762064 [IFNA], 100762655 [IFNA], 100763520 [IFNA], 100765269 [IFNA], 100765849 [IFNA], 100766144 [IFNA], 100766726 [IFNA], 100769352 [IFNA], 100769640 [IFNA]) -> Ifnar1/100768006 [IFNAR2]
* Ifnar1/100768006 [IFNAR2] -> Jak1; Tyk2
* Jak1 -> the complex of Stat2 + Stat1
* the complex of Stat2 + Stat1 --- Irf9
* Irf9 => Irf7; Eif2ak2
* Tyk2 -> the complex of Stat2 + Stat1
* Fas -> Fadd
* Fadd -> Casp8
* Casp8 -> Bid
* Bid -> Bax; Bak1
* Bak1 -> 100751857 [CYC] group (100751857 [CYC], 100754043 [CYC], 100757098 [CYC], 100764460 [CYC], 100768478 [CYC], 100773626 [CYC], 103160806 [CYC], 103164112 [CYC], 107977792 [CYC]) (indirect effect)
* 100751857 [CYC] group -> Bax (indirect effect)
* 100751857 [CYC] group -> Casp9/103160479 [CASP9]/113833881 [CASP9]
* Casp9/103160479 [CASP9]/113833881 [CASP9] -> Casp3
* Mapk14 group (Mapk14, Mapk12, Mapk11, Mapk13) --- 100771767 [MAP2K6]; Mapkapk2
* Mapkapk2 -| Zfp36 (phosphorylation)
* Zfp36 -> Il6; Csf2 (indirect effect)
* 100771767 [MAP2K6] --- Mapkapk2
* Mapk14 group -> Mapkapk2 (phosphorylation)
* Tnfrsf1a -> Tradd
* Tradd -> Traf2
* Traf2 -> Chuk/Ikbkb/Ikbkg
* Chuk/Ikbkb/Ikbkg phosphorylates Nfkbia
* Nfkb1/Rela -+- Nfkbia
* the complex of Atg14 + Pik3c3 + Becn2/Becn1 -> Map1lc3a/Map1lc3b/100757238 [MAP1LC]
* Atg3 -> Map1lc3a/Map1lc3b/100757238 [MAP1LC]
* Tp53 => Cdkn1a
* Cdkn1a -| Cdk4/Cdk6
* Cdk4/Cdk6 phosphorylates Rb1
* Rb1 -+- E2f1/E2f2/E2f3
* Gnb1 group (Gnb1, Gnb2, Gnb3, Gnb4, Gnb5, Gng2, Gng3, Gng4, Gng5, Gng7, Gng10, Gng11, Gng12, Gng14, Gng13, Gngt1, Gngt2, 100755128 [GNG2], 100769650 [GNG2], 118238929 [GNG2], 100752390 [GNG5], 103162614 [GNG5], 103163959 [GNG5], 113832276 [GNG5], 113837383 [GNG8]) -> Pik3cg/Pik3r5/Pik3r6; Hras group (Hras, Kras, Nras, 100771078 [KRAS], 113837633 [KRAS], 113837935 [KRAS], 113837956 [KRAS], 113837960 [KRAS], 113838098 [KRAS], 113838146 [KRAS], 113838228 [KRAS], 113838326 [KRAS], 113838417 [KRAS], 113838488 [KRAS], 113838583 [KRAS], 113838653 [KRAS], 113838676 [KRAS], 113838679 [KRAS], 113838692 [KRAS], 113838722 [KRAS], 113838746 [KRAS], 113838796 [KRAS], 113838818 [KRAS], 113838871 [KRAS], 113838872 [KRAS], 113838876 [KRAS], 113838892 [KRAS], 113838898 [KRAS], 113838914 [KRAS], 113838921 [KRAS], 113838942 [KRAS], 113838943 [KRAS], 113839007 [KRAS], 113839011 [KRAS], 113839127 [KRAS], 118239746 [KRAS], 118239767 [KRAS], 118239768 [KRAS], 118239770 [KRAS], 118239801 [KRAS], 118239825 [KRAS])
* Hras group -> Raf1
* Raf1 -> Map2k1 group (Map2k1, Map2k2, 103158537 [MAP2K1], 113835540 [MAP2K1]) (phosphorylation)
* Map2k1 group -> Mapk3/Mapk1 (phosphorylation)
* Mapk3/Mapk1 -> Hif1a; Fos/113834001 [JUN] (phosphorylation)
* Hif1a => Vegfa; Cxcl1/Cxcl3; Fgf2
* Fos/113834001 [JUN] => Pdgfb; Vegfa; Angpt2; Cxcl1/Cxcl3; Fgf2
* Pik3cg/Pik3r5/Pik3r6 -> Prex1 (indirect effect)
* Prex1 -> Rac1/113837706 [RAC1]
* Rac1/113837706 [RAC1] -> Mapk9/Mapk8/100754361 [JNK] (indirect effect)
* Mapk9/Mapk8/100754361 [JNK] -> Nfkb1/Rela
* Nfkb1/Rela => Il6; Cxcl1/Cxcl3; Fgf2
* Syk -> Hras group; Pik3ca group (Pik3ca, Pik3cb, Pik3cd, Pik3r1, Pik3r2, 100774067 [PIK3R1_2_3]); Plcg2
* Pik3ca group -> Phosphatidylinositol-3,4,5-trisphosphate
* Phosphatidylinositol-3,4,5-trisphosphate -> Akt3/Akt2/Akt1
* Akt3/Akt2/Akt1 -> Mtor (indirect effect)
* Akt3/Akt2/Akt1 -> Chuk/Ikbkb/Ikbkg (phosphorylation)
* Nfkbia -+- Nfkb1/Rela
* Plcg2 -> D-myo-Inositol 1,4,5-trisphosphate; Diacylglycerol
* D-myo-Inositol 1,4,5-trisphosphate -> Itpr1/Itpr2/100751775 [ITPR3]
* Itpr1/Itpr2/100751775 [ITPR3] -> Calcium cation
* Calcium cation -> Calml4 group (Calml4, Calm3, Calm2, Calml3, Calml5, Calm1, 100751814 [CALM])
* Calml4 group --- Ppp3cc group (Ppp3cc, Ppp3cb, Ppp3r2, Ppp3r1, 100752571 [PPP3C])
* Ppp3cc group -> Nfatc1 group (Nfatc1, Nfatc2, Nfatc3, Nfatc4) (dephosphorylation)
* Nfatc1 group => Rcan1; Cxcl1/Cxcl3; Fgf2
* Plcg1 -> D-myo-Inositol 1,4,5-trisphosphate; Diacylglycerol
* Map2k4/Map2k7 -> Mapk9/Mapk8/100754361 [JNK]
* Mapk9/Mapk8/100754361 [JNK] -> Fos/113834001 [JUN] (phosphorylation)
* Il6st -> Jak2
* Jak2 -> Stat3
* Gsk3b -| Ctnnb1 (phosphorylation)
* Ctnnb1 -> Tcf7 group (Tcf7, Tcf7l1, Tcf7l2, Lef1)
* Tcf7 group => 113834001 [JUN]; Creb1; Ccnd1; Myc

Genes
* Pik3c3 (100765741): phosphatidylinositol 3-kinase catalytic subunit type 3 isoform X2 [K00914; EC 2.7.1.137]
* Pik3ca (100689251): phosphatidylinositol 4,5-bisphosphate 3-kinase catalytic subunit alpha isoform isoform X1 [K00922; EC 2.7.1.153]
* Pik3cb (100689252): phosphatidylinositol 4,5-bisphosphate 3-kinase catalytic subunit beta isoform isoform X2 [K00922; EC 2.7.1.153]
* Pik3cd (100769225): phosphatidylinositol 4,5-bisphosphate 3-kinase catalytic subunit delta isoform isoform X2 [K00922; EC 2.7.1.153]
* Plcg1 (100769697): 1-phosphatidylinositol 4,5-bisphosphate phosphodiesterase gamma-1 isoform X2 [K01116; EC 3.1.4.11]
* Cdk4 (100760122): cyclin-dependent kinase 4 [K02089; EC 2.7.11.22]
* Cdk6 (100764515): cyclin-dependent kinase 6 isoform X2 [K02091; EC 2.7.11.22]
* Ctnnb1 (100773307): catenin beta-1 [K02105]
* Bax (100689032): apoptosis regulator BAX [K02159]
* 100751814: calmodulin-like isoform X2 [K02183]
* Calml4 (100757500): LOW QUALITY PROTEIN: calmodulin-like protein 4 [K02183]
* Calm3 (100762749): calmodulin-3 isoform X2 [K02183]
* Calm2 (100765281): calmodulin-2 isoform X2 [K02183]
* Calml3 (100766751): calmodulin-like protein 3 [K02183]
* Calml5 (100767046): calmodulin-like protein 5 isoform X1 [K02183]
* Calm1 (100771772): calmodulin-1 isoform X2 [K02183]
* Casp3 (100689061): caspase-3 [K02187; EC 3.4.22.56]
* Fadd (100774599): FAS-associated death domain protein isoform X1 [K02373]
* Nfkb1 (100770607): nuclear factor NF-kappa-B p105 subunit isoform X3 [K02580]
* Tcf7 (100757390): transcription factor 7 isoform X2 [K02620]
* Pik3r1 (100750761): phosphatidylinositol 3-kinase regulatory subunit alpha isoform X1 [K02649]
* Pik3r2 (100771181): phosphatidylinositol 3-kinase regulatory subunit beta isoform X2 [K02649]
* 100774067: phosphatidylinositol 3-kinase regulatory subunit gamma isoform X1 [K02649]
* Hras (100773737): GTPase HRas isoform X2 [K02833]
* Rps27a (100765052): ubiquitin-40S ribosomal protein S27a isoform X2 [K02977]
* Gsk3b (100760865): glycogen synthase kinase-3 beta isoform X7 [K03083; EC 2.7.11.26]
* Tnfrsf1a (100765017): tumor necrosis factor receptor superfamily member 1A isoform X2 [K03158]
* Tradd (100758679): tumor necrosis factor receptor type 1-associated DEATH domain protein [K03171]
* Traf2 (100762099): TNF receptor-associated factor 2 isoform X1 [K03173; EC 2.3.2.27]
* Traf3 (100756323): TNF receptor-associated factor 3 isoform X1 [K03174]
* C3 (100763958): complement C3 [K03990]
* 100761586: C-C chemokine receptor type 1 [K04176]
* 100761868: C-C chemokine receptor 1-like protein 1 [K04176]
* Ccr3 (100762154): C-C chemokine receptor type 3 [K04178]
* Ccr4 (100770515): C-C chemokine receptor type 4 [K04179]
* 100762740: C-C chemokine receptor type 5 [K04180]
* Ccr8 (100753346): C-C chemokine receptor type 8 [K04183]
* Gng12 (100757536): guanine nucleotide-binding protein G(I)/G(S)/G(O) subunit gamma-12 [K04347]
* Gng14 (107978884): putative guanine nucleotide-binding protein G(I)/G(S)/G(O) subunit gamma-14 [K04347]
* Ppp3cc (100751412): serine/threonine-protein phosphatase 2B catalytic subunit gamma isoform isoform X6 [K04348; EC 3.1.3.16]
* 100752571: serine/threonine-protein phosphatase 2B catalytic subunit alpha isoform isoform X2 [K04348; EC 3.1.3.16]
* Ppp3cb (100764987): serine/threonine-protein phosphatase 2B catalytic subunit beta isoform isoform X1 [K04348; EC 3.1.3.16]
* Raf1 (100769018): RAF proto-oncogene serine/threonine-protein kinase [K04366; EC 2.7.11.1]
* Map2k1 (100689403): dual specificity mitogen-activated protein kinase kinase 1 [K04368; EC 2.7.12.2]
* 103158537: Unknown dual specificity mitogen-activated protein kinase kinase 1-like isoform X2 [K04368; EC 2.7.12.2]
* 113835540: dual specificity mitogen-activated protein kinase kinase 1-like isoform X1 [K04368; EC 2.7.12.2]
* Map2k2 (100774204): dual specificity mitogen-activated protein kinase kinase 2 isoform X2 [K04369; EC 2.7.12.2]
* Mapk3 (100753149): mitogen-activated protein kinase 3 isoform X2 [K04371; EC 2.7.11.24]
* Mapk1 (100759514): mitogen-activated protein kinase 1 isoform X2 [K04371; EC 2.7.11.24]
* Myc (100773301): myc proto-oncogene protein isoform X2 [K04377]
* Fos (100689418): proto-oncogene c-Fos [K04379]
* Fas (100762537): tumor necrosis factor receptor superfamily member 6 isoform X1 [K04390]
* Rac1 (100756792): ras-related C3 botulinum toxin substrate 1 isoform X1 [K04392]
* 113837706: ras-related C3 botulinum toxin substrate 1-like [K04392]
* Casp8 (100689369): caspase-8 [K04398; EC 3.4.22.61]
* Casp9 (100689370): caspase-9 [K04399; EC 3.4.22.62]
* 103160479: caspase-9-like [K04399; EC 3.4.22.62]
* 113833881: caspase-9-like [K04399; EC 3.4.22.62]
* Map2k4 (100770977): dual specificity mitogen-activated protein kinase kinase 4 isoform X2 [K04430; EC 2.7.12.2]
* Map2k7 (100754421): dual specificity mitogen-activated protein kinase kinase 7 isoform X3 [K04431; EC 2.7.12.2]
* 100771767: dual specificity mitogen-activated protein kinase kinase 6 [K04433; EC 2.7.12.2]
* 100754361: mitogen-activated protein kinase 10 isoform X5 [K04440; EC 2.7.11.24]
* Mapk9 (100764964): mitogen-activated protein kinase 9 isoform X1 [K04440; EC 2.7.11.24]
* Mapk8 (100771734): mitogen-activated protein kinase 8 isoform X1 [K04440; EC 2.7.11.24]
* Mapk14 (100689104): mitogen-activated protein kinase 14 isoform X3 [K04441; EC 2.7.11.24]
* Mapk12 (100754042): mitogen-activated protein kinase 12 isoform X1 [K04441; EC 2.7.11.24]
* Mapk11 (100759172): mitogen-activated protein kinase 11 isoform X2 [K04441; EC 2.7.11.24]
* Mapk13 (100763519): mitogen-activated protein kinase 13 isoform X2 [K04441; EC 2.7.11.24]
* Mapkapk2 (100762218): MAP kinase-activated protein kinase 2 isoform X2 [K04443; EC 2.7.11.1]
* Nfatc1 (100764851): nuclear factor of activated T-cells, cytoplasmic 1 isoform X2 [K04446]
* Jak2 (100769337): tyrosine-protein kinase JAK2 [K04447; EC 2.7.10.2]
* 113834001: transcription factor AP-1 [K04448]
* Tp53 (100682525): cellular tumor antigen p53 [K04451]
* Akt3 (100752454): RAC-gamma serine/threonine-protein kinase [K04456; EC 2.7.11.1]
* Akt2 (100768351): RAC-beta serine/threonine-protein kinase isoform X2 [K04456; EC 2.7.11.1]
* Akt1 (100769460): RAC-alpha serine/threonine-protein kinase isoform X2 [K04456; EC 2.7.11.1]
* Chuk (100754432): inhibitor of nuclear factor kappa-B kinase subunit alpha isoform X5 [K04467; EC 2.7.11.10]
* Tcf7l1 (100753225): transcription factor 7-like 1 isoform X2 [K04490]
* Tcf7l2 (100758400): transcription factor 7-like 2 isoform X33 [K04491]
* Lef1 (100761200): lymphoid enhancer-binding factor 1 isoform X3 [K04492]
* Ep300 (100762260): histone acetyltransferase p300 [K04498; EC 2.3.1.48]
* 100770451: histone lysine acetyltransferase CREBBP isoform X3 [K04498; EC 2.3.1.48]
* Ccnd1 (100689063): G1/S-specific cyclin-D1 [K04503]
* Gnb1 (100689442): guanine nucleotide-binding protein G(I)/G(S)/G(T) subunit beta-1 [K04536]
* Gnb2 (100756281): guanine nucleotide-binding protein G(I)/G(S)/G(T) subunit beta-2 isoform X2 [K04537]
* Gnb4 (100757050): guanine nucleotide-binding protein subunit beta-4 [K04538]
* Gnb5 (100764899): guanine nucleotide-binding protein subunit beta-5 [K04539]
* Gng3 (100755432): guanine nucleotide-binding protein G(I)/G(S)/G(O) subunit gamma-3 [K04540]
* Gng4 (100767992): guanine nucleotide-binding protein G(I)/G(S)/G(O) subunit gamma-4 [K04541]
* 100752390: guanine nucleotide-binding protein G(I)/G(S)/G(O) subunit gamma-5-like [K04542]
* Gng5 (100757206): guanine nucleotide-binding protein G(I)/G(S)/G(O) subunit gamma-5 [K04542]
* 103162614: guanine nucleotide-binding protein G(I)/G(S)/G(O) subunit gamma-5 [K04542]
* 103163959: guanine nucleotide-binding protein G(I)/G(S)/G(O) subunit gamma-5-like [K04542]
* 113832276: guanine nucleotide-binding protein G(I)/G(S)/G(O) subunit gamma-5-like [K04542]
* Gng7 (100765832): guanine nucleotide-binding protein G(I)/G(S)/G(O) subunit gamma-7 [K04543]
* 113837383: guanine nucleotide-binding protein G(I)/G(S)/G(O) subunit gamma-8 [K04544]
* Gng10 (100755995): guanine nucleotide-binding protein G(I)/G(S)/G(O) subunit gamma-10 isoform X2 [K04545]
* Gng11 (100761038): guanine nucleotide-binding protein G(I)/G(S)/G(O) subunit gamma-11 [K04546]
* Gng13 (100774382): guanine nucleotide-binding protein G(I)/G(S)/G(O) subunit gamma-13 [K04547]
* Gngt1 (100760746): guanine nucleotide-binding protein G(T) subunit gamma-T1 [K04548]
* Gngt2 (100754408): guanine nucleotide-binding protein G(I)/G(S)/G(O) subunit gamma-T2 [K04549]
* Stat3 (100755865): signal transducer and activator of transcription 3 isoform X9 [K04692]
* Irf9 (100760392): interferon regulatory factor 9 isoform X1 [K04693]
* Bid (100754606): BH3-interacting domain death agonist [K04726]
* Nfkbia (100754153): NF-kappa-B inhibitor alpha isoform X2 [K04734]
* Rela (100763542): transcription factor p65 isoform X4 [K04735]
* Itpr1 (100764450): inositol 1,4,5-trisphosphate receptor type 1 isoform X9 [K04958]
* Itpr2 (100758965): inositol 1,4,5-trisphosphate receptor type 2 isoform X2 [K04959]
* 100751775: inositol 1,4,5-trisphosphate receptor type 3 isoform X3 [K04960]
* Il6st (100767181): interleukin-6 receptor subunit beta isoform X1 [K05060]
* Ifnar1 (100768581): interferon alpha/beta receptor 1 isoform X2 [K05130]
* 100768006: interferon alpha/beta receptor 2 isoform X4 [K05131]
* Ifngr1 (100772793): interferon gamma receptor 1 [K05132]
* Tlr3 (100750454): toll-like receptor 3 [K05401]
* Il6 (100689186): interleukin-6 [K05405]
* 100770091: serine/threonine-protein kinase TBK1 isoform X3 [K05410; EC 2.7.11.10]
* Irf3 (100765676): interferon regulatory factor 3 isoform X1 [K05411]
* Cd86 (100769382): T-lymphocyte activation antigen CD86 isoform X2 [K05413]
* 100750635: interferon alpha-12 [K05414]
* 100750928: interferon alpha-2-like [K05414]
* 100751221: interferon alpha-12 [K05414]
* 100759741: interferon alpha-12 [K05414]
* 100760028: interferon alpha-12 [K05414]
* 100760323: interferon alpha-12 [K05414]
* 100760616: interferon alpha-9 isoform X2 [K05414]
* 100762064: interferon alpha-12 [K05414]
* 100762655: interferon alpha-9 [K05414]
* 100763520: interferon alpha-3 [K05414]
* 100765269: interferon alpha-9 [K05414]
* 100765849: interferon alpha-12 [K05414]
* 100766144: interferon alpha-12 [K05414]
* 100766726: interferon alpha-12 [K05414]
* 100769352: interferon alpha-12 [K05414]
* 100769640: interferon alpha-9 [K05414]
* Ifnb1 (103160615): interferon beta [K05415]
* Csf2 (100765221): granulocyte-macrophage colony-stimulating factor [K05427]
* Vegfa (100755957): LOW QUALITY PROTEIN: vascular endothelial growth factor A isoform X2 [K05448]
* Angpt2 (100756240): angiopoietin-2 [K05466]
* Cxcl1 (100689059): growth-regulated alpha protein precursor [K05505]
* Cxcl3 (100689100): C-X-C motif chemokine 3 precursor [K05505]
* Src (100757188): proto-oncogene tyrosine-protein kinase Src isoform X2 [K05704; EC 2.7.10.2]
* Ticam1 (100769672): TIR domain-containing adapter molecule 1 [K05842]
* Lyn (100754828): tyrosine-protein kinase Lyn isoform X2 [K05854; EC 2.7.10.2]
* Syk (100758656): tyrosine-protein kinase SYK [K05855; EC 2.7.10.2]
* Plcg2 (100752475): 1-phosphatidylinositol 4,5-bisphosphate phosphodiesterase gamma-2 [K05859; EC 3.1.4.11]
* Creb1 (100761582): cyclic AMP-responsive element-binding protein 1 isoform X1 [K05870]
* Ppp3r2 (100754314): calcineurin subunit B type 2 [K06268]
* Ppp3r1 (100773706): calcineurin subunit B type 1 isoform X2 [K06268]
* Icam1 (100689428): intercellular adhesion molecule 1 precursor [K06490]
* Rb1 (100752928): LOW QUALITY PROTEIN: retinoblastoma-associated protein isoform X2 [K06618]
* E2f3 (100754647): transcription factor E2F3 isoform X1 [K06620]
* Cdkn1a (103160601): cyclin-dependent kinase inhibitor 1 isoform X2 [K06625]
* 100689008: MHC class I antigen Hm1-C5 isoform X1 [K06751]
* 100689009: MHC class I antigen Hm1-C4 precursor [K06751]
* 100689010: MHC class I antigen Hm1-C2 precursor [K06751]
* 100689011: MHC class I antigen Hm1-C3 precursor [K06751]
* 100751378: popy Class I histocompatibility antigen, A-1 alpha chain-like [K06751]
* 100751667: saoe class I histocompatibility antigen, A alpha chain-like [K06751]
* 100751953: class I histocompatibility antigen, Gogo-B*0102 alpha chain-like [K06751]
* 100753528: RT1 class I histocompatibility antigen, AA alpha chain isoform X2 [K06751]
* 100757234: H-2 class I histocompatibility antigen, alpha chain [K06751]
* 100757524: popy Class I histocompatibility antigen, A-1 alpha chain-like isoform X2 [K06751]
* 100757615: H-2 class I histocompatibility antigen, Q10 alpha chain isoform X1 [K06751]
* 100758095: LOW QUALITY PROTEIN: patr class I histocompatibility antigen, A-126 alpha chain-like isoform X2 [K06751]
* 100758961: patr class I histocompatibility antigen, A-126 alpha chain-like isoform X1 [K06751]
* 100759246: H-2 class I histocompatibility antigen, Q10 alpha chain [K06751]
* 100761901: LOW QUALITY PROTEIN: H-2 class I histocompatibility antigen, Q10 alpha chain isoform X2 [K06751]
* 100762478: H-2 class I histocompatibility antigen, Q10 alpha chain isoform X2 [K06751]
* 100762763: LOW QUALITY PROTEIN: H-2 class I histocompatibility antigen, Q10 alpha chain-like isoform X2 [K06751]
* 100771128: class I histocompatibility antigen, Gogo-B*0102 alpha chain-like isoform X2 [K06751]
* 100772658: HLA class I histocompatibility antigen, alpha chain F [K06751]
* 100772949: saoe class I histocompatibility antigen, A alpha chain isoform X2 [K06751]
* 100773242: patr class I histocompatibility antigen, A-2 alpha chain [K06751]
* 103158895: H-2 class I histocompatibility antigen, Q10 alpha chain-like isoform X1 [K06751]
* 103162117: H-2 class I histocompatibility antigen, K-D alpha chain [K06751]
* 113831254: LOW QUALITY PROTEIN: H-2 class I histocompatibility antigen, Q10 alpha chain-like isoform X4 [K06751]
* 113832472: class I histocompatibility antigen, Gogo-A*0101 alpha chain-like [K06751]
* 113832473: HLA class I histocompatibility antigen, alpha chain F-like [K06751]
* 118237718: RT1 class I histocompatibility antigen, AA alpha chain-like isoform X1 [K06751]
* Mtor (100755421): serine/threonine-protein kinase mTOR [K07203; EC 2.7.11.1]
* Ikbkb (100750488): inhibitor of nuclear factor kappa-B kinase subunit beta isoform X1 [K07209; EC 2.7.11.10]
* Ikbkg (100759762): NF-kappa-B essential modulator isoform X6 [K07210]
* Ikbke (100761646): inhibitor of nuclear factor kappa-B kinase subunit epsilon isoform X11 [K07211; EC 2.7.11.10]
* Gnb3 (100756790): guanine nucleotide-binding protein G(I)/G(S)/G(T) subunit beta-3 isoform X1 [K07825]
* 100755128: guanine nucleotide-binding protein G(I)/G(S)/G(O) subunit gamma-2 [K07826]
* Gng2 (100768753): guanine nucleotide-binding protein G(I)/G(S)/G(O) subunit gamma-2 [K07826]
* 100769650: guanine nucleotide-binding protein G(I)/G(S)/G(O) subunit gamma-2 [K07826]
* 118238929: guanine nucleotide-binding protein G(I)/G(S)/G(O) subunit gamma-2-like [K07826]
* Kras (100763178): GTPase KRas isoform X4 [K07827]
* 100771078: Unknown GTPase KRas-like isoform X2 [K07827]
* 113837633: Unknown GTPase KRas-like isoform X1 [K07827]
* 113837935: Unknown GTPase KRas-like isoform X2 [K07827]
* 113837956: Unknown GTPase KRas-like [K07827]
* 113837960: Unknown GTPase KRas-like [K07827]
* 113838098: Unknown GTPase KRas-like [K07827]
* 113838146: Unknown GTPase KRas-like isoform X1 [K07827]
* 113838228: Unknown GTPase KRas-like isoform X1 [K07827]
* 113838326: Unknown GTPase KRas-like [K07827]
* 113838417: Unknown GTPase KRas-like isoform X1 [K07827]
* 113838488: Unknown GTPase KRas-like [K07827]
* 113838583: Unknown GTPase KRas-like isoform X1 [K07827]
* 113838653: Unknown GTPase KRas-like isoform X2 [K07827]
* 113838676: Unknown GTPase KRas-like [K07827]
* 113838679: Unknown GTPase KRas-like isoform X1 [K07827]
* 113838692: Unknown GTPase KRas-like [K07827]
* 113838722: Unknown GTPase KRas-like isoform X1 [K07827]
* 113838746: Unknown GTPase KRas-like [K07827]
* 113838796: Unknown GTPase KRas-like isoform X1 [K07827]
* 113838818: Unknown GTPase KRas-like [K07827]
* 113838871: Unknown GTPase KRas-like [K07827]
* 113838872: Unknown GTPase KRas-like [K07827]
* 113838876: Unknown GTPase KRas-like [K07827]
* 113838892: Unknown GTPase KRas-like [K07827]
* 113838898: Unknown GTPase KRas-like [K07827]
* 113838914: Unknown GTPase KRas-like [K07827]
* 113838921: Unknown GTPase KRas-like [K07827]
* 113838942: Unknown GTPase KRas-like isoform X1 [K07827]
* 113838943: Unknown GTPase KRas-like isoform X1 [K07827]
* 113839007: Unknown GTPase HRas-like isoform X1 [K07827]
* 113839011: Unknown GTPase KRas-like [K07827]
* 113839127: Unknown GTPase KRas-like [K07827]
* 118239746: Unknown GTPase KRas-like isoform X1 [K07827]
* 118239767: Unknown GTPase KRas-like isoform X1 [K07827]
* 118239768: Unknown GTPase KRas-like [K07827]
* 118239770: Unknown GTPase KRas-like [K07827]
* 118239801: Unknown GTPase KRas-like [K07827]
* 118239825: Unknown GTPase KRas-like isoform X1 [K07827]
* Nras (100757614): GTPase NRas [K07828]
* Hif1a (100751293): hypoxia-inducible factor 1-alpha isoform X3 [K08268]
* Becn2 (100751252): beclin-2 [K08334]
* Becn1 (100762045): beclin-1 isoform X2 [K08334]
* Atg3 (100765208): ubiquitin-like-conjugating enzyme ATG3 isoform X1 [K08343]
* 100751857: cytochrome c, somatic-like [K08738]
* 100754043: cytochrome c, somatic [K08738]
* 100757098: cytochrome c, somatic [K08738]
* 100764460: cytochrome c, testis-specific [K08738]
* 100768478: cytochrome c [K08738]
* 100773626: cytochrome c, somatic [K08738]
* 103160806: cytochrome c-like [K08738]
* 103164112: cytochrome c-like [K08738]
* 107977792: cytochrome c-like [K08738]
* Ubc (100689267): polyubiquitin-C [K08770]
* Ubb (100689268): polyubiquitin [K08770]
* Hck (100773315): tyrosine-protein kinase HCK [K08893; EC 2.7.10.2]
* E2f2 (100754522): transcription factor E2F2 isoform X2 [K09389]
* Irf7 (100755889): interferon regulatory factor 7 isoform X1 [K09447]
* 100757238: microtubule-associated proteins 1A/1B light chain 3B-like [K10435]
* Map1lc3a (100760576): microtubule-associated proteins 1A/1B light chain 3A isoform X2 [K10435]
* Map1lc3b (100769810): microtubule-associated proteins 1A/1B light chain 3B [K10435]
* Jak1 (100754824): tyrosine-protein kinase JAK1 isoform X1 [K11217; EC 2.7.10.2]
* Tyk2 (100760469): non-receptor tyrosine-protein kinase TYK2 isoform X1 [K11219; EC 2.7.10.2]
* Stat1 (100755609): signal transducer and activator of transcription 1-alpha/beta isoform X1 [K11220]
* Stat2 (100764772): signal transducer and activator of transcription 2 isoform X1 [K11221]
* Ptgs2 (100751220): prostaglandin G/H synthase 2 [K11987; EC 1.14.99.1]
* Prex1 (100774282): phosphatidylinositol 3,4,5-trisphosphate-dependent Rac exchanger 1 protein isoform X2 [K12365]
* Bak1 (100689368): bcl-2 homologous antagonist/killer [K14021]
* Zfp36 (100772937): mRNA decay activator protein ZFP36 isoform X2 [K15308]
* Eif2ak2 (100757909): interferon-induced, double-stranded RNA-activated protein kinase [K16195; EC 2.7.11.1]
* Nfatc2 (100762227): nuclear factor of activated T-cells, cytoplasmic 2 isoform X2 [K17332]
* Nfatc3 (100760989): nuclear factor of activated T-cells, cytoplasmic 3 isoform X1 [K17333]
* Nfatc4 (100768420): nuclear factor of activated T-cells, cytoplasmic 4 [K17334]
* Pdgfb (100774990): platelet-derived growth factor subunit B isoform X2 [K17386]
* E2f1 (100758556): LOW QUALITY PROTEIN: transcription factor E2F1 isoform X2 [K17454]
* Atg14 (100753411): beclin 1-associated autophagy-related key regulator isoform X2 [K17889]
* Rcan1 (100689474): calcipressin-1 [K17901]
* Fgf2 (100757429): fibroblast growth factor 2 isoform X2 [K18497]
* Pik3cg (100765862): phosphatidylinositol 4,5-bisphosphate 3-kinase catalytic subunit gamma isoform [K21289; EC 2.7.1.153]
* Pik3r5 (100751224): phosphoinositide 3-kinase regulatory subunit 5 isoform X4 [K21290]
* Pik3r6 (100751518): phosphoinositide 3-kinase regulatory subunit 6 isoform X2 [K21290]
